Small cell lung cancer - Microtus oregoni (creeping vole)
KEGG pathway morg05222
Organism: Microtus oregoni (creeping vole) (Eukaryotes > Animals > Mammals > Rodents)
Projected from a reference pathway through KEGG orthologs, so not all of it need apply to this organism.
Class: Human Diseases > Cancer: specific types

## Interactions and regulation (reference wiring, genes placed by orthology)
* Key: -> activation, -| inhibition, => induced expression, =| repressed expression, --- binding, -+- dissociation, ..> indirect effect, -/- lost interaction, ... state change.
* Retinoate/9-cis-Retinoic acid -/- the complex of Rxra/Rxrb/Rxrg + Rarb
* Bcl2 -| Bax
* Tp53 -/- Cdkn1a; Gadd45a group (Gadd45a, Gadd45b, 121444490 [GADD45], 121453354 [GADD45]); Bax; Bak1; Ddb2/121437682 [DDB2]; Polk
* 121434736 [CYC] group (121434736 [CYC], 121435586 [CYC], 121439072 [CYC], 121439303 [CYC], 121439899 [CYC], 121446193 [CYC], 121454900 [CYC], 121455103 [CYC], 121455788 [CYC], 121463471 [CYC]) -/- Casp9
* Casp9 -/- Casp3
* Apaf1 -/- Casp9
* Skp2 group (Skp2, 121439825 [SKP2], 121445087 [SKP2], 121445657 [SKP2], 121445658 [SKP2]) -| Cdkn1b
* Cdkn1b -| the complex of Ccne1/Ccne2 + Cdk2
* the complex of Ccne1/Ccne2 + Cdk2 phosphorylates Rb1
* E2f1/E2f2/E2f3 -+- Rb1
* the complex of Max + Myc => the complex of Cdk4/Cdk6/121461982 [CDK4] + Ccnd1/121457865 [CCND1]
* the complex of Max + Myc -| Zbtb17
* the complex of Cdk4/Cdk6/121461982 [CDK4] + Ccnd1/121457865 [CCND1] phosphorylates Rb1
* Lamc1 group (Lamc1, Lamb1, Lama2, Fn1, Col4a5, Col4a4, Col4a3, Col4a2, Col4a1, Lama5, Lama3, Lama4, Lamb2, Lamb3, Lamc2, Lamc3, 121442781 [LAMA1_2], 121458908 [LAMA1_2], 121436956 [COL4A], 121437118 [COL4A], 121437119 [COL4A], 121445218 [LAMA3_5]) -> the complex of Itgb1 + Itga2b group (Itga2b, Itga2, Itga3, Itga6, Itgav, 121439279 [ITGA6])
* the complex of Itgb1 + Itga2b group -> Ptk2
* Ptk2 -> Pik3ca group (Pik3ca, Pik3cb, Pik3r1, Pik3r2, 121441780 [PIK3CA_B_D], 121448116 [PIK3CA_B_D], 121448002 [PIK3R1_2_3])
* Pik3ca group is linked to Akt1/Akt3/Akt2 via Phosphatidylinositol-3,4,5-trisphosphate
* Akt1/Akt3/Akt2 -> Chuk group (Chuk, Ikbkb, 121437198 [IKBKG], 121440264 [IKBKG]) (phosphorylation)
* Chuk group phosphorylates Nfkbia
* Nfkbia -+- Nfkb1/Rela
* Nfkb1/Rela => Ccnd1/121457865 [CCND1]; Xiap group (Xiap, Birc7, 121451487 [BIRC2_3], 121451815 [BIRC2_3]); Bcl2l1; Traf1 group (Traf1, Traf2, Traf3, Traf6, Traf4, Traf5, 121440550 [TRAF6], 121439731 [TRAF4]); Ptgs2; Nos2
* Pten -/- Phosphatidylinositol-3,4,5-trisphosphate

## Genes
* 121441780: phosphatidylinositol 4,5-bisphosphate 3-kinase catalytic subunit delta isoform-like [K00922; EC 2.7.1.153]
* 121448116: phosphatidylinositol 4,5-bisphosphate 3-kinase catalytic subunit delta isoform isoform X1 [K00922; EC 2.7.1.153]
* Pik3ca (121453059): phosphatidylinositol 4,5-bisphosphate 3-kinase catalytic subunit alpha isoform [K00922; EC 2.7.1.153]
* Pik3cb (121464321): phosphatidylinositol 4,5-bisphosphate 3-kinase catalytic subunit beta isoform isoform X1 [K00922; EC 2.7.1.153]
* Pten (121454138): phosphatidylinositol 3,4,5-trisphosphate 3-phosphatase and dual-specificity protein phosphatase PTEN [K01110; EC 3.1.3.16, 3.1.3.48, 3.1.3.67]
* Fhit (121455109): bis(5'-adenosyl)-triphosphatase isoform X1 [K01522; EC 3.6.1.29]
* Apaf1 (121462949): apoptotic protease-activating factor 1 [K02084]
* 121461982: cyclin-dependent kinase 4-like [K02089; EC 2.7.11.22]
* Cdk4 (121463961): cyclin-dependent kinase 4 [K02089; EC 2.7.11.22]
* Cdk6 (121463532): cyclin-dependent kinase 6 [K02091; EC 2.7.11.22]
* Bax (121449799): apoptosis regulator BAX isoform X1 [K02159]
* Bcl2 (121445969): apoptosis regulator Bcl-2 [K02161]
* Casp3 (121433874): caspase-3 [K02187; EC 3.4.22.56]
* Cdk2 (121464192): cyclin-dependent kinase 2 isoform X1 [K02206; EC 2.7.11.22]
* Nfkb1 (121450269): nuclear factor NF-kappa-B p105 subunit isoform X1 [K02580]
* 121448002: phosphatidylinositol 3-kinase regulatory subunit gamma isoform X1 [K02649]
* Pik3r1 (121455952): phosphatidylinositol 3-kinase regulatory subunit alpha isoform X1 [K02649]
* Pik3r2 (121462841): phosphatidylinositol 3-kinase regulatory subunit beta [K02649]
* Traf1 (121463026): TNF receptor-associated factor 1 [K03172]
* Traf2 (121463096): TNF receptor-associated factor 2 [K03173; EC 2.3.2.27]
* Traf3 (121434311): TNF receptor-associated factor 3 isoform X1 [K03174]
* 121440550: TNF receptor-associated factor 6 [K03175; EC 2.3.2.27]
* Traf6 (121465651): TNF receptor-associated factor 6 [K03175; EC 2.3.2.27]
* Polk (121455752): DNA polymerase kappa [K03511; EC 2.7.7.7]
* Skp2 (121433099): S-phase kinase-associated protein 2 isoform X1 [K03875]
* 121439825: F-box and leucine-rich repeat protein 1 (S-phase kinase-associated protein 2) [K03875]
* 121445087: F-box and leucine-rich repeat protein 1 (S-phase kinase-associated protein 2) [K03875]
* 121445657: F-box and leucine-rich repeat protein 1 (S-phase kinase-associated protein 2) [K03875]
* 121445658: F-box and leucine-rich repeat protein 1 (S-phase kinase-associated protein 2) [K03875]
* Myc (121461531): myc proto-oncogene protein [K04377]
* Casp9 (121448746): caspase-9 isoform X1 [K04399; EC 3.4.22.62]
* Gadd45a (121438388): growth arrest and DNA damage-inducible protein GADD45 alpha [K04402]
* 121444490: growth arrest and DNA damage-inducible protein GADD45 gamma isoform X1 [K04402]
* 121453354: growth arrest and DNA damage-inducible protein GADD45 gamma isoform X1 [K04402]
* Gadd45b (121459519): growth arrest and DNA damage-inducible protein GADD45 beta [K04402]
* Tp53 (121456449): cellular tumor antigen p53 isoform X1 [K04451]
* Max (121452541): protein max isoform X1 [K04453]
* Akt1 (121434429): RAC-alpha serine/threonine-protein kinase [K04456; EC 2.7.11.1]
* Akt3 (121435875): RAC-gamma serine/threonine-protein kinase isoform X1 [K04456; EC 2.7.11.1]
* Akt2 (121449224): RAC-beta serine/threonine-protein kinase isoform X1 [K04456; EC 2.7.11.1]
* Chuk (121454691): inhibitor of nuclear factor kappa-B kinase subunit alpha isoform X1 [K04467; EC 2.7.11.10]
* Ccnd1 (121454505): G1/S-specific cyclin-D1 [K04503]
* 121457865: G1/S-specific cyclin-D1 [K04503]
* Bcl2l1 (121460139): bcl-2-like protein 1 [K04570]
* Xiap (121439471): E3 ubiquitin-protein ligase XIAP [K04725; EC 2.3.2.27]
* Nfkbia (121452602): NF-kappa-B inhibitor alpha [K04734]
* Rela (121454688): transcription factor p65 isoform X1 [K04735]
* Lamc1 (121455022): laminin subunit gamma-1 [K05635]
* Lamb1 (121452417): laminin subunit beta-1 isoform X1 [K05636]
* 121442781: laminin, alpha 1/2 [K05637]
* Lama2 (121449461): laminin subunit alpha-2 isoform X1 [K05637]
* 121458908: laminin, alpha 1/2 [K05637]
* Fn1 (121433346): fibronectin isoform X1 [K05717]
* Itgb1 (121446963): integrin beta-1 isoform X1 [K05719]
* Ptk2 (121461246): focal adhesion kinase 1 isoform X1 [K05725; EC 2.7.10.2]
* Col4a5 (121436876): collagen alpha-5(IV) chain isoform X1 [K06237]
* 121436956: collagen alpha-6(IV) chain-like [K06237]
* 121437118: LOW QUALITY PROTEIN: collagen alpha-6(IV) chain-like [K06237]
* 121437119: LOW QUALITY PROTEIN: collagen alpha-5(IV) chain-like [K06237]
* Col4a4 (121446838): collagen alpha-4(IV) chain [K06237]
* Col4a3 (121446839): collagen alpha-3(IV) chain [K06237]
* Col4a2 (121462265): collagen alpha-2(IV) chain [K06237]
* Col4a1 (121462266): collagen alpha-1(IV) chain [K06237]
* Lama5 (121440792): laminin subunit alpha-5 [K06240]
* 121445218: laminin subunit alpha-3 isoform X1 [K06240]
* Lama3 (121453302): laminin subunit alpha-3 isoform X1 [K06240]
* Lama4 (121449623): laminin subunit alpha-4 isoform X1 [K06241]
* Lamb2 (121464439): laminin subunit beta-2 [K06243]
* Lamb3 (121435831): laminin subunit beta-3 [K06244]
* Lamc2 (121455243): laminin subunit gamma-2 [K06246]
* Lamc3 (121463159): laminin subunit gamma-3 isoform X1 [K06247]
* Itga2b (121436258): integrin alpha-IIb [K06476]
* Itga2 (121455957): integrin alpha-2 [K06481]
* Itga3 (121456530): integrin alpha-3 isoform X1 [K06482]
* Itga6 (121433233): integrin alpha-6 isoform X1 [K06485]
* 121439279: integrin alpha-6 isoform X1 [K06485]
* Itgav (121439259): integrin alpha-V isoform X1 [K06487]
* Rb1 (121459112): retinoblastoma-associated protein [K06618]
* E2f3 (121434086): transcription factor E2F3 isoform X1 [K06620]
* Cdkn1b (121441659): cyclin-dependent kinase inhibitor 1B [K06624]
* Cdkn1a (121435589): cyclin-dependent kinase inhibitor 1 [K06625]
* Ccne1 (121443216): G1/S-specific cyclin-E1 [K06626]
* Ccne2 (121451458): G1/S-specific cyclin-E2 [K06626]
* Ikbkb (121462326): inhibitor of nuclear factor kappa-B kinase subunit beta [K07209; EC 2.7.11.10]
* 121437198: inhibitor of nuclear factor kappa-B kinase subunit gamma [K07210]
* 121440264: inhibitor of nuclear factor kappa-B kinase subunit gamma [K07210]
* Rxra (121462656): retinoic acid receptor RXR-alpha isoform X1 [K08524]
* Rxrb (121435256): retinoic acid receptor RXR-beta isoform X1 [K08525]
* Rxrg (121455121): retinoic acid receptor RXR-gamma isoform X1 [K08526]
* Rarb (121455293): retinoic acid receptor beta isoform X1 [K08528]
* 121434736: cytochrome c, somatic [K08738]
* 121435586: cytochrome c, somatic-like [K08738]
* 121439072: cytochrome c, testis-specific [K08738]
* 121439303: cytochrome c, testis-specific [K08738]
* 121439899: cytochrome c, somatic [K08738]
* 121446193: cytochrome c, somatic-like [K08738]
* 121454900: cytochrome c, somatic-like [K08738]
* 121455103: cytochrome c, somatic [K08738]
* 121455788: cytochrome c, somatic-like [K08738]
* 121463471: cytochrome c, somatic-like [K08738]
* E2f2 (121448904): transcription factor E2F2 isoform X1 [K09389]
* 121439731: TNF receptor-associated factor 4 [K09848]
* Traf4 (121457042): TNF receptor-associated factor 4 [K09848]
* Traf5 (121435869): TNF receptor-associated factor 5 [K09849]
* Ddb2 (121437671): DNA damage-binding protein 2 [K10140]
* 121437682: DNA damage-binding protein 2 [K10140]
* Zbtb17 (121448060): zinc finger and BTB domain-containing protein 17 isoform X1 [K10500]
* Ptgs2 (121455411): prostaglandin G/H synthase 2 [K11987; EC 1.14.99.1]
* Nos2 (121456433): nitric oxide synthase, inducible [K13241; EC 1.14.13.39]
* Bak1 (121435620): bcl-2 homologous antagonist/killer [K14021]
* 121451487: baculoviral IAP repeat-containing protein 2/3 [K16060]
* 121451815: baculoviral IAP repeat-containing protein 2/3 [K16060]
* Birc7 (121440885): baculoviral IAP repeat-containing protein 7 isoform X1 [K16061]
* E2f1 (121460216): transcription factor E2F1 [K17454]
